Organism: Thiocapsa marina 5811. Proteins placed by automatic annotation (unreviewed entries).

Sub-pathway: 2-oxobutanoate from L-threonine
Step 1 of 1: threonine ammonia-lyase (EC 4.3.1.19). Genes: ilvA (ThimaDRAFT_1417, F9U915)
  L-threonine = 2-oxobutanoate + NH4(+) [RHEA:22108]

Sub-pathway: L-isoleucine from 2-oxobutanoate
Step 1 of 4: acetolactate synthase (EC 2.2.1.6). Genes: ThimaDRAFT_2847 (F9UD44), ThimaDRAFT_3864 (F9UG11), ThimaDRAFT_3865 (F9UG12)
  2 pyruvate + H(+) = (2S)-2-acetolactate + CO2 [RHEA:25249]
Step 2 of 4: ketol-acid reductoisomerase (NADP(+)) (EC 1.1.1.86); ketol-acid reductoisomerase [NAD(P)(+)] (EC 1.1.1.383). Genes: ilvC (ThimaDRAFT_3863, F9UG10)
  (2R)-2,3-dihydroxy-3-methylbutanoate + NADP(+) = (2S)-2-acetolactate + NADPH + H(+) [RHEA:22068]
  (2R,3R)-2,3-dihydroxy-3-methylpentanoate + NADP(+) = (S)-2-ethyl-2-hydroxy-3-oxobutanoate + NADPH + H(+) [RHEA:13493]
Step 3 of 4: dihydroxy-acid dehydratase (EC 4.2.1.9). Genes: ilvD (ThimaDRAFT_3737, F9UFN4)
  (2R)-2,3-dihydroxy-3-methylbutanoate = 3-methyl-2-oxobutanoate + H2O [RHEA:24809]
  (2R,3R)-2,3-dihydroxy-3-methylpentanoate = (S)-3-methyl-2-oxopentanoate + H2O [RHEA:27694]
Step 4 of 4: branched-chain-amino-acid transaminase (EC 2.6.1.42). Genes: ilvE (ThimaDRAFT_4044, F9UGJ1)
  L-leucine + 2-oxoglutarate = 4-methyl-2-oxopentanoate + L-glutamate [RHEA:18321]
  L-isoleucine + 2-oxoglutarate = (S)-3-methyl-2-oxopentanoate + L-glutamate [RHEA:24801]
  L-valine + 2-oxoglutarate = 3-methyl-2-oxobutanoate + L-glutamate [RHEA:24813]

Pathway: L-isoleucine biosynthesis (amino-acid biosynthesis) in Thiocapsa marina 5811.
